Chlorella Ohadii GEM (fayazsoleymani/c_ohadii_GEM): acridone alkaloid biosynthesis
Organism: Chlorella ohadii
3 reactions and 2 genes.
The model file names no subsystems; reactions are grouped by the subsystem or pathway that their identifiers have in BiGG, VMH, KEGG or MetaCyc, so a group may be only a fragment of its pathway.

1. anthranilate synthase
   chorismate + L-glutamine -> anthranilate + H+ + pyruvate + L-glutamate  (cytoplasm)
   Genes: KAI7841008.1

2. anthranilate synthase_chloroplast
   H+ + anthranilate + pyruvate + L-glutamate -> chorismate + L-glutamine  (chloroplast)
   Genes: KAI7843038.1

3. anthranilate synthase, EC 4.1.3.27
   chorismate [cytoplasm] + L-glutamine [cytoplasm] -> pmet_ANTHRANSYN-RXN [0]
   Genes: KAI7841008.1 and KAI7843038.1
   KEGG R00986 Closed in the default model.

Genes: KAI7841008.1, KAI7843038.1